Organism: Tropicibacter oceani YMD87, genome GCF_029958925.1 (Alphaproteobacteria); 19 of 21 orthologous groups of one pathway present.

- RpsA, Ribosomal protein S1 (COG0539): QF118_RS08000 (WP_282302102.1, 559 aa)
- RpsB, Ribosomal protein S2 (COG0052): QF118_RS12905 (WP_282299463.1, 254 aa)
- RpsC, Ribosomal protein S3 (COG0092): QF118_RS06665 (WP_282301849.1, 239 aa)
- RpsD, Ribosomal protein S4 or related protein (COG0522): QF118_RS04665 (WP_282301485.1, 206 aa)
- RpsE, Ribosomal protein S5 (COG0098): QF118_RS06735 (WP_282301863.1, 191 aa)
- RpsF, Ribosomal protein S6 (COG0360): QF118_RS10980 (WP_282299103.1, 127 aa)
- RpsG, Ribosomal protein S7 (COG0049): QF118_RS06615 (WP_282301842.1, 156 aa)
- RpsH, Ribosomal protein S8 (COG0096): QF118_RS06720 (WP_282301860.1, 130 aa)
- RpsI, Ribosomal protein S9 (COG0103): QF118_RS11980 (WP_282299289.1, 162 aa)
- RpsJ, Ribosomal protein S10 (COG0051): QF118_RS06630 (WP_121631216.1, 101 aa)
- RpsK, Ribosomal protein S11 (COG0100): QF118_RS06795 (WP_282301875.1, 129 aa)
- RpsL, Ribosomal protein S12 (COG0048): QF118_RS06610 (WP_008883423.1, 123 aa)
- RpsM, Ribosomal protein S13 (COG0099): QF118_RS06790 (WP_282301874.1, 122 aa)
- RpsN, Ribosomal protein S14 (COG0199): QF118_RS06715 (WP_282301859.1, 101 aa)
- RpsO, Ribosomal protein S15P/S13E (COG0184): QF118_RS00180 (WP_282300621.1, 89 aa)
- RpsP, Ribosomal protein S16 (COG0228): QF118_RS01620 (WP_282300893.1, 126 aa)
- RpsQ, Ribosomal protein S17 (COG0186): QF118_RS06695 (WP_282301855.1, 76 aa)
- RpsT, Ribosomal protein S20 (COG0268): QF118_RS03775 (WP_282301317.1, 87 aa)
- RpsU, Ribosomal protein S21 (COG0828): QF118_RS07315 (WP_066602373.1, 68 aa)
Not found in this genome: RpsR (COG0238), RpsS (COG0185)

Pathway or system: Ribosome 30S subunit.
